Viral life cycle - HIV-1 - Phocoena phocoena (harbor porpoise)
KEGG pathway pphc03250
Organism: Phocoena phocoena (harbor porpoise) (Eukaryotes > Animals > Mammals > Artiodactyla)
Projected from a reference pathway through KEGG orthologs, so not all of it need apply to this organism.
Only part of this genome's gene assignments is listed here.
Class: Genetic Information Processing > Information processing in viruses

Interactions and regulation (reference wiring, genes placed by orthology)
Key: -> activation, -| inhibition, => induced expression, =| repressed expression, --- binding, -+- dissociation, ..> indirect effect, -/- lost interaction, ... state change.
HGS --- TSG101
TNPO3 --- CPSF7/CPSF6
CPSF7/CPSF6 --- TNPO3
AFF4 --- CDK9; CCNT2/CCNT1; MLLT1/MLLT3
CDK9 phosphorylates NELFA/NELFB/NELFCD and SUPT4H1/SUPT5H

Genes
FURIN (136118912): furin [K01349; EC 3.4.21.75]
CDK9 (136124320): cyclin-dependent kinase 9 [K02211; EC 2.7.11.22, 2.7.11.23]
136129014: C-C chemokine receptor type 5 [K04180]
CXCR4 (136125529): (RefSeq) C-X-C chemokine receptor type 4 [K04189]
EP300 (136130599): E1A/CREB-binding protein [K04498; EC 2.3.1.48]
CREBBP (136135641): E1A/CREB-binding protein [K04498; EC 2.3.1.48]
KAT2B (136122659): histone acetyltransferase [K06062; EC 2.3.1.48]
KAT2A (136138362): histone acetyltransferase [K06062; EC 2.3.1.48]
CD4 (136130519): T-cell surface glycoprotein CD4 [K06454]
BST2 (136120371): bone marrow stromal cell antigen 2 [K06731]
PIN1 (136121014): peptidyl-prolyl cis-trans isomerase NIMA-interacting 1 [K09578; EC 5.2.1.8]
MAP1A (136118202): microtubule-associated protein 1 [K10429]
MAP1B (136120010): microtubule-associated protein 1 [K10429]
MAP1S (136120487): microtubule-associated protein 1 [K10429]
SMARCB1 (136132473): SWI/SNF-related matrix-associated actin-dependent regulator of chromatin subfamily B member 1 [K11648]
RGPD4 (136133435): E3 SUMO-protein ligase RanBP2 [K12172; EC 2.3.2.-]
HGS (136138183): hepatocyte growth factor-regulated tyrosine kinase substrate [K12182]
TSG101 (136127128): ESCRT-I complex subunit TSG101 [K12183]
CHMP4B (136134912): charged multivesicular body protein 4b isoform X1 [K12194]
CHMP6 (136138695): charged multivesicular body protein 6 [K12195]
VPS4B (136132707): vacuolar protein-sorting-associated protein 4 [K12196]
VPS4A (136140497): vacuolar protein-sorting-associated protein 4 [K12196]
PDCD6IP (136128840): programmed cell death 6-interacting protein [K12200]
XPO1 (136133664): exportin-1 [K14290]
NUP153 (136129158): nuclear pore complex protein Nup153 [K14296]
CPSF7 (136126597): cleavage and polyadenylation specificity factor subunit 6/7 [K14398]
CPSF6 (136130507): cleavage and polyadenylation specificity factor subunit 6/7 [K14398]
MX2 (136122126): interferon-induced GTP-binding protein Mx [K14754]
136122127: interferon-induced GTP-binding protein Mx [K14754]
SUPT4H1 (136138728): transcription elongation factor SPT4 [K15171]
SUPT5H (136141522): transcription elongation factor SPT5 [K15172]
NELFA (136123367): negative elongation factor A [K15179]
NELFB (136124534): negative elongation factor B [K15180]
NELFCD (136134545): negative elongation factor C/D [K15181]
AFF4 (136119919): AF4/FMR2 family member 4 [K15185]
MLLT1 (136120435): YEATS domain-containing protein 1/3 [K15187]
MLLT3 (136124327): YEATS domain-containing protein 1/3 [K15187]
CCNT2 (136125705): cyclin T [K15188]
CCNT1 (136130607): cyclin T [K15188]
TNPO3 (136127795): transportin-3 [K15436]
BICD2 (136124094): protein bicaudal D [K18739]
BICD1 (136130404): protein bicaudal D [K18739]
136131084: C->U-editing enzyme APOBEC3 [K18750; EC 3.5.4.-]
SAMHD1 (136134341): deoxynucleoside triphosphate triphosphohydrolase SAMHD1 [K22544; EC 3.1.5.-]
PSIP1 (136124975): PC4 and SFRS1-interacting protein [K25057]
SERINC5 (136120188): serine incorporator 5 [K25655]
MDFIC (136128109): MyoD family inhibitor domain-containing protein [K27688]
